Coenzyme A biosynthesis in Sulfobacillus thermosulfidooxidans DSM 9293

Class: Cofactor biosynthesis. Proteins placed by automatic annotation (unreviewed entries).

Sub-pathway: CoA from (R)-pantothenate
Step 1 of 5: pantothenate kinase (EC 2.7.1.33). Genes: coaX (SAMN00768000_0900, A0A1W1WA44)
  (R)-pantothenate + ATP = (R)-4'-phosphopantothenate + ADP + H(+) [RHEA:16373]
Step 3 of 5: phosphopantothenoylcysteine decarboxylase (EC 4.1.1.36); phosphopantothenate--cysteine ligase (CTP) (EC 6.3.2.5). Genes: coaBC (SAMN00768000_3431, A0A1W1WMQ6)
  N-[(R)-4-phosphopantothenoyl]-L-cysteine + H(+) = (R)-4'-phosphopantetheine + CO2 [RHEA:16793]
  (R)-4'-phosphopantothenate + L-cysteine + CTP = N-[(R)-4-phosphopantothenoyl]-L-cysteine + CMP + diphosphate + H(+) [RHEA:19397]
Step 4 of 5: pantetheine-phosphate adenylyltransferase (EC 2.7.7.3). Genes: coaD (SAMN00768000_3379, A0A1W1WMK0)
  (R)-4'-phosphopantetheine + ATP + H(+) = 3'-dephospho-CoA + diphosphate [RHEA:19801]
Step 5 of 5: dephospho-CoA kinase (EC 2.7.1.24). Genes: coaE (SAMN00768000_0525, A0A1W1W845)
  3'-dephospho-CoA + ATP = ADP + CoA + H(+) [RHEA:18245]
